L-threonine biosynthesis in Enterococcus dispar ATCC 51266

Class: Amino-acid biosynthesis. Proteins placed by automatic annotation (unreviewed entries).

Sub-pathway: L-threonine from L-aspartate
Step 1 of 5: aspartate kinase (EC 2.7.2.4). Genes: OMK_01548 (S0K9T8)
  L-aspartate + ATP = 4-phospho-L-aspartate + ADP [RHEA:23776]
Step 2 of 5: aspartate-semialdehyde dehydrogenase (EC 1.2.1.11). Genes: asd (OMK_01608, S1P1H4)
  L-aspartate 4-semialdehyde + phosphate + NADP(+) = 4-phospho-L-aspartate + NADPH + H(+) [RHEA:24284]
Step 3 of 5: homoserine dehydrogenase (EC 1.1.1.3). Genes: OMK_01266 (S0K8X6)
  L-homoserine + NADP(+) = L-aspartate 4-semialdehyde + NADPH + H(+) [RHEA:15761]
Step 4 of 5: homoserine kinase (EC 2.7.1.39). Genes: thrB (OMK_01264, S1P4J7)
  L-homoserine + ATP = O-phospho-L-homoserine + ADP + H(+) [RHEA:13985]
Step 5 of 5: threonine synthase (EC 4.2.3.1). Genes: OMK_01265 (S1NDW0)
  O-phospho-L-homoserine + H2O = L-threonine + phosphate [RHEA:10840]
